Pathway: Caprolactam degradation - Sulfitobacter albidus
KEGG pathway sual00930
Organism: Sulfitobacter albidus (Prokaryotes > Bacteria > Alphaproteobacteria > Sulfitobacter)
Derived from the reference map by orthology, which does not show that the pathway is active here.
Class: Metabolism > Xenobiotics biodegradation and metabolism

Reactions
epsilon-Caprolactone => 6-Hydroxyhexanoic acid. epsilon-Caprolactone + H2O <=> 6-Hydroxyhexanoic acid (R03751, EC 3.1.1.17). Catalysed by gluconolactonase: KDD17_17245.
5-Carboxy-2-pentenoyl-CoA => (3S)-3-Hydroxyadipyl-CoA. 5-Carboxy-2-pentenoyl-CoA + H2O <=> (3S)-3-Hydroxyadipyl-CoA (R06942, EC 4.2.1.17). Catalysed by 3-hydroxyacyl-CoA dehydrogenase / enoyl-CoA hydratase / 3-hydroxybutyryl-CoA epimerase: KDD17_10840.
(3S)-3-Hydroxyadipyl-CoA => 3-Oxoadipyl-CoA. (3S)-3-Hydroxyadipyl-CoA + NAD+ <=> 3-Oxoadipyl-CoA + NADH + H+ (R06941, EC 1.1.1.35). Catalysed by 3-hydroxyacyl-CoA dehydrogenase / enoyl-CoA hydratase / 3-hydroxybutyryl-CoA epimerase: KDD17_10840.
Cyclohexane => Cyclohexanol. Cyclohexane + Oxygen + NADH + H+ <=> Cyclohexanol + NAD+ + H2O (R06945, EC 1.14.15.3). Catalysed by alkane 1-monooxygenase: KDD17_16470.

Other genes on the map
KDD17_00515: alpha/beta hydrolase
